A KEGG organism pathway
Organism: Lytechinus variegatus (green sea urchin) (Eukaryotes > Animals > other Deuterostomes > Echinoderms)
Projected from a reference pathway through KEGG orthologs, so not all of it need apply to this organism.

## Reactions
  Capecitabine (JAN/USP/INN) => 5'-Deoxy-5-fluorocytidine. Capecitabine + H2O <=> 5'-Deoxy-5-fluorocytidine + 1-Pentanol + CO2 (R08220, EC 3.1.1.1). Catalysed by carboxylesterase 1: 121411002.
  5'-Deoxy-5-fluorocytidine => Doxifluridine (JP19/INN). 5'-Deoxy-5-fluorocytidine + H2O <=> 5'-Deoxy-5-fluorouridine + Ammonia (R08221, EC 3.5.4.5). Catalysed by cytidine deaminase: cda (121427541).
  Doxifluridine (JP19/INN) => Fluorouracil (JP19/USP/INN). 5'-Deoxy-5-fluorouridine + Orthophosphate <=> 5-FU + 5-Deoxyribose-1-phosphate (R08222, EC 2.4.2.4). Catalysed by thymidine phosphorylase: tymp (121405994).
  Fluorouracil (JP19/USP/INN) => 5,6-Dihydro-5-fluorouracil. 5-FU + NADPH + H+ <=> 5,6-Dihydro-5-fluorouracil + NADP+ (R08226, EC 1.3.1.2). Catalysed by dihydropyrimidine dehydrogenase (NADP+): dpyd (121423474).
  5,6-Dihydro-5-fluorouracil => alpha-Fluoro-beta-ureidopropionic acid. 5,6-Dihydro-5-fluorouracil + H2O <=> alpha-Fluoro-beta-ureidopropionic acid (R08227, EC 3.5.2.2). Catalysed by dihydropyrimidinase: 121417195.
  alpha-Fluoro-beta-ureidopropionic acid => alpha-Fluoro-beta-alanine. alpha-Fluoro-beta-ureidopropionic acid + H2O <=> alpha-Fluoro-beta-alanine + CO2 + Ammonia (R08228, EC 3.5.1.6). Catalysed by beta-ureidopropionase: upb1 (121408998).
  Fluorouracil (JP19/USP/INN) <=> 5-Fluorouridine. 5-FU + alpha-D-Ribose 1-phosphate <=> 5-Fluorouridine + Orthophosphate (R08229, EC 2.4.2.3). Catalysed by uridine phosphorylase: 121411370.
  5-Fluorouridine => 5-Fluorouridine monophosphate. 5-Fluorouridine + ATP <=> 5-Fluorouridine monophosphate + ADP (R08232, EC 2.7.1.48). Catalysed by uridine kinase: 121428566, uckl1 (121430530).
  5-Fluorouridine monophosphate => 5-Fluorouridine diphosphate. ATP + 5-Fluorouridine monophosphate <=> ADP + 5-Fluorouridine diphosphate (R11891, EC 2.7.4.14). Catalysed by UMP-CMP kinase: 121423822.
  5-Fluorouridine diphosphate => 5-Fluorodeoxyuridine diphosphate. 5-Fluorodeoxyuridine diphosphate + Thioredoxin disulfide + H2O <=> 5-Fluorouridine diphosphate + Thioredoxin (R11893, EC 1.17.4.1). Catalysed by ribonucleoside-diphosphate reductase subunit M1: rrm1 (121407840); ribonucleoside-diphosphate reductase subunit M2: 121423919, 121430633, 121430785.
  5-Fluorodeoxyuridine diphosphate => 5-Fluorodeoxyuridine triphosphate. ATP + 5-Fluorodeoxyuridine diphosphate <=> ADP + 5-Fluorodeoxyuridine triphosphate (R11895, EC 2.7.4.6). Catalysed by nucleoside-diphosphate kinase: 121411428, 121421938, 121421963, 121429683, 121429761, nme6 (121431269).
  5-Fluorodeoxyuridine triphosphate => 5-Fluorodeoxyuridine monophosphate. 5-Fluorodeoxyuridine triphosphate + H2O <=> 5-Fluorodeoxyuridine monophosphate + Diphosphate (R11896, EC 3.6.1.23). Catalysed by dUTP diphosphatase: 121410241.
  5-Fluorodeoxyuridine monophosphate => 5-Fluorodeoxyuridine diphosphate. ATP + 5-Fluorodeoxyuridine monophosphate <=> ADP + 5-Fluorodeoxyuridine diphosphate (R11892, EC 2.7.4.14). Catalysed by UMP-CMP kinase: 121423822.
  5-Fluorouridine diphosphate => 5-Fluorouridine triphosphate. ATP + 5-Fluorouridine diphosphate <=> ADP + 5-Fluorouridine triphosphate (R11894, EC 2.7.4.6). Catalysed by nucleoside-diphosphate kinase: 121411428, 121421938, 121421963, 121429683, 121429761, nme6.
  Fluorouracil (JP19/USP/INN) <=> Floxuridine (USP/INN). 5-FU + 2-Deoxy-D-ribose 1-phosphate <=> 5-Fluorodeoxyuridine + Orthophosphate (R08230, EC 2.4.2.4). Catalysed by thymidine phosphorylase: tymp.
  Floxuridine (USP/INN) => 5-Fluorodeoxyuridine monophosphate. 5-Fluorodeoxyuridine + ATP <=> 5-Fluorodeoxyuridine monophosphate + ADP (R08233, EC 2.7.1.21). Catalysed by thymidine kinase: tk2 (121407982), tk1 (121422361).
  Fluorouracil (JP19/USP/INN) => 5-Fluorouridine monophosphate. 5-FU + 5-Phospho-alpha-D-ribose 1-diphosphate <=> 5-Fluorouridine monophosphate + Diphosphate (R08231, EC 2.4.2.10). Catalysed by uridine monophosphate synthetase: 121421634.
  Mercaptopurine (INN) => 6-Thiourate. 6-Mercaptopurine + 2 H2O + 2 Oxygen <=> 6-Thiourate + 2 Hydrogen peroxide (R08235, EC 1.17.3.2). Catalysed by xanthine dehydrogenase/oxidase: 121408377, 121409162, 121418051, 121418414, 121418924.
  Mercaptopurine (INN) => 6-Methylmercaptopurine. 6-Mercaptopurine + S-Adenosyl-L-methionine <=> 6-Methylmercaptopurine + S-Adenosyl-L-homocysteine (R08236, EC 2.1.1.67). Catalysed by thiopurine S-methyltransferase: 121405773, 121409058, 121409059, 121409620, 121409644, 121411393, 121430805.
  6-Methylmercaptopurine => 6-Methylthiopurine 5'-monophosphate ribonucleotide. 6-Methylmercaptopurine + 5-Phospho-alpha-D-ribose 1-diphosphate <=> 6-Methylthiopurine 5'-monophosphate ribonucleotide + Diphosphate (R08238, EC 2.4.2.8). Catalysed by hypoxanthine phosphoribosyltransferase: hprt1 (121426442).
  Mercaptopurine (INN) => 6-Thioinosine-5'-monophosphate. 6-Mercaptopurine + 5-Phospho-alpha-D-ribose 1-diphosphate <=> 6-Thioinosine-5'-monophosphate + Diphosphate (R08237, EC 2.4.2.8). Catalysed by hypoxanthine phosphoribosyltransferase: hprt1.
  6-Thioinosine-5'-monophosphate => 6-Methylthiopurine 5'-monophosphate ribonucleotide. 6-Thioinosine-5'-monophosphate + S-Adenosyl-L-methionine <=> 6-Methylthiopurine 5'-monophosphate ribonucleotide + S-Adenosyl-L-homocysteine (R08239, EC 2.1.1.67). Catalysed by thiopurine S-methyltransferase: 121405773, 121409058, 121409059, 121409620, 121409644, 121411393, 121430805.
  6-Thioinosine-5'-monophosphate => 6-Thioxanthine 5'-monophosphate. 6-Thioinosine-5'-monophosphate + NAD+ + H2O <=> 6-Thioxanthine 5'-monophosphate + NADH + H+ (R08240, EC 1.1.1.205). Catalysed by IMP dehydrogenase: 121410710.
  6-Thioxanthine 5'-monophosphate => 6-Thioguanosine monophosphate. 6-Thioxanthine 5'-monophosphate + ATP + L-Glutamine + H2O <=> 6-Thioguanosine monophosphate + AMP + Diphosphate + L-Glutamate (R08244, EC 6.3.5.2). Catalysed by GMP synthase (glutamine-hydrolysing): gmps (121427256).
  6-Thioguanosine monophosphate => 6-Methylthioguanosine monophosphate. 6-Thioguanosine monophosphate + S-Adenosyl-L-methionine <=> 6-Methylthioguanosine monophosphate + S-Adenosyl-L-homocysteine (R08246, EC 2.1.1.67). Catalysed by thiopurine S-methyltransferase: 121405773, 121409058, 121409059, 121409620, 121409644, 121411393, 121430805.
  6-Mercaptopurine ribonucleoside triphosphate => 6-Thioinosine-5'-monophosphate. 6-Mercaptopurine ribonucleoside triphosphate + H2O <=> 6-Thioinosine-5'-monophosphate + Diphosphate (R08243, EC 3.6.1.66). Catalysed by XTP/dITP diphosphohydrolase: itpa (121428923).
  Tioguanine (INN) => 6-Thioguanosine monophosphate. Thioguanine + 5-Phospho-alpha-D-ribose 1-diphosphate <=> 6-Thioguanosine monophosphate + Diphosphate (R08245, EC 2.4.2.8). Catalysed by hypoxanthine phosphoribosyltransferase: hprt1.
  Isoniazid (JP19/USP/INN) => N-Acetylisoniazid. Acetyl-CoA + Isoniazid <=> CoA + N-Acetylisoniazid (R08248, EC 2.3.1.5). Catalysed by arylamine N-acetyltransferase: 121409161.
  N-Acetylisoniazid => Isonicotinic acid + Acetylhydrazine. N-Acetylisoniazid + H2O <=> Acetylhydrazine + Isonicotinic acid (R08249, EC 3.1.1.1). Catalysed by carboxylesterase 1: 121411002.
  Acetylhydrazine => N,N'-Diacetylhydrazine. Acetyl-CoA + Acetylhydrazine <=> CoA + N,N'-Diacetylhydrazine (R08250, EC 2.3.1.5). Catalysed by arylamine N-acetyltransferase: 121409161.
  Hydrazine => Acetylhydrazine. Acetyl-CoA + Hydrazine <=> CoA + Acetylhydrazine (R11902, EC 2.3.1.5). Catalysed by arylamine N-acetyltransferase: 121409161.
  Hepatotoxins => R-S-Glutathione. Hepatotoxins + Glutathione <=> R-S-Glutathione (R11905, EC 2.5.1.18). Catalysed by glutathione S-transferase: 121406876, 121407004, 121408314, 121408423, 121408450, 121408451, 121408486, 121408514, 121408810, 121409490, 121409547, 121409548, 121409612, 121409613, 121410259, 121412629, 121412698, 121413361, 121413363, 121413373, 121413375, 121413496, 121413523, 121413557, 121413584, 121414398, 121414474, 121418743, 121420289, 121420301, 121423879, 121427553, 121427758, 121428679, 121428903, 121429306, 121432043.
  Isoniazid (JP19/USP/INN) => Hydrazine + Isonicotinic acid. Isoniazid + H2O <=> Isonicotinic acid + Hydrazine (R08251, EC 3.1.1.1). Catalysed by carboxylesterase 1: 121411002.
  Irinotecan (INN) => SN-38. Irinotecan + H2O <=> SN-38 + 1,4'-Bipiperidine-1'-carboxylic acid (R08255, EC 3.1.1.1). Catalysed by carboxylesterase 1: 121411002.
  SN-38 => SN38 glucuronide. SN-38 + UDP-glucuronate <=> SN38 glucuronide + UDP (R08259, EC 2.4.1.17). Catalysed by glucuronosyltransferase: 121405699, 121406323, 121406547, 121407552, 121407756, 121408616, 121408617, 121408618, 121408619, 121408776, 121409213, 121410018, 121410198, 121411226, 121412844, 121413786, 121414082, 121414083, 121414084, 121414883, 121415001, 121415166, 121416272, 121416273, 121416303, 121417983, 121417989, 121418571, 121419193, 121419669, 121419946, 121419947, 121420021, 121420023, 121420103, 121420176, 121420411, 121420443, 121420472, 121421152, 121421394, 121421448, 121424053, 121424295, 121424305, 121424319, 121424385, 121424485, 121425005, 121425554, 121425639, 121426301, 121426378, 121426563, 121426855, 121427753, 121428839.
  SN38 glucuronide => SN-38. SN38 glucuronide + H2O <=> SN-38 + D-Glucuronate (R08260, EC 3.2.1.31). Catalysed by beta-glucuronidase: gusb (121410721).
  NPC => SN-38. NPC + H2O <=> SN-38 + 4-Amino-1-piperidinecarboxylic acid (R08258, EC 3.1.1.1). Catalysed by carboxylesterase 1: 121411002.

The pathway described above: Drug metabolism - other enzymes - Lytechinus variegatus (green sea urchin)
KEGG pathway lvg00983
Class: Metabolism > Xenobiotics biodegradation and metabolism
